Organism: Duganella callida. Proteins placed by automatic annotation (unreviewed entries).

Sub-pathway: L-tryptophan from chorismate
Step 1 of 5: anthranilate synthase (EC 4.1.3.27). Genes: trpE (E4L98_10905, A0A4Y9SKW4)
  chorismate + L-glutamine = anthranilate + pyruvate + L-glutamate + H(+) [RHEA:21732]
Step 2 of 5: anthranilate phosphoribosyltransferase (EC 2.4.2.18). Genes: trpD (E4L98_10895, A0A4Y9SKP9)
  N-(5-phospho-beta-D-ribosyl)anthranilate + diphosphate = 5-phospho-alpha-D-ribose 1-diphosphate + anthranilate [RHEA:11768]
Step 3 of 5: phosphoribosylanthranilate isomerase (EC 5.3.1.24). Genes: trpF (E4L98_18610, A0A4Y9S9A1)
  N-(5-phospho-beta-D-ribosyl)anthranilate = 1-(2-carboxyphenylamino)-1-deoxy-D-ribulose 5-phosphate [RHEA:21540]
Step 4 of 5: indole-3-glycerol-phosphate synthase (EC 4.1.1.48). Genes: trpC (E4L98_10885, A0A4Y9SH53)
  1-(2-carboxyphenylamino)-1-deoxy-D-ribulose 5-phosphate + H(+) = (1S,2R)-1-C-(indol-3-yl)glycerol 3-phosphate + CO2 + H2O [RHEA:23476]
Step 5 of 5: tryptophan synthase (EC 4.2.1.20). Genes: trpA (E4L98_18620, A0A4Y9SCY0), trpB (E4L98_18615, A0A4Y9SEH3)
  (1S,2R)-1-C-(indol-3-yl)glycerol 3-phosphate + L-serine = D-glyceraldehyde 3-phosphate + L-tryptophan + H2O [RHEA:10532]

Pathway: L-tryptophan biosynthesis (amino-acid biosynthesis) in Duganella callida.
